# D-Amino acid metabolism - Streptomyces chengbuensis
KEGG pathway sche00470
Organism: Streptomyces chengbuensis (Prokaryotes > Bacteria > Actinomycetota > Streptomyces)
Derived from the reference map by orthology, which does not show that the pathway is active here.
Class: Metabolism > Metabolism of other amino acids

[Reactions]
cis-4-Hydroxy-D-proline => 1-Pyrroline-4-hydroxy-2-carboxylate. cis-4-Hydroxy-D-proline + Acceptor <=> 1-Pyrroline-4-hydroxy-2-carboxylate + Reduced acceptor (R11428, EC 1.5.99.-). Catalysed by D-hydroxyproline dehydrogenase subunit beta: QRN89_26630; D-hydroxyproline dehydrogenase subunit alpha: QRN89_26640.
1-Pyrroline-4-hydroxy-2-carboxylate => 2,5-Dioxopentanoate. 1-Pyrroline-4-hydroxy-2-carboxylate + H2O <=> 2,5-Dioxopentanoate + Ammonia (R02280, EC 3.5.4.22). Catalysed by 1-pyrroline-4-hydroxy-2-carboxylate deaminase: QRN89_26645.
cis-4-Hydroxy-D-proline => 1-Pyrroline-4-hydroxy-2-carboxylate. cis-4-Hydroxy-D-proline + Oxygen <=> 1-Pyrroline-4-hydroxy-2-carboxylate + Hydrogen peroxide (R04221, EC 1.4.3.3). Catalysed by D-amino-acid oxidase: QRN89_31035.
D-Arginine => D-Ornithine. D-Arginine + H2O <=> D-Ornithine + Urea (R02458, EC 3.5.3.10). Catalysed by guanidinobutyrase / D-arginase: speB (QRN89_12315).
D-Ornithine => 5-Amino-2-oxopentanoic acid. D-Ornithine + H2O + Oxygen <=> 5-Amino-2-oxopentanoic acid + Ammonia + Hydrogen peroxide (R02457, EC 1.4.3.3). Catalysed by D-amino-acid oxidase: QRN89_31035.
D-Arginine => 5-Guanidino-2-oxopentanoate. D-Arginine + H2O + Oxygen <=> 5-Guanidino-2-oxopentanoate + Ammonia + Hydrogen peroxide (R02923, EC 1.4.3.3). Catalysed by D-amino-acid oxidase: QRN89_31035.
L-Alanine <=> D-Alanine (R00401, EC 5.1.1.1). Catalysed by alanine racemase: alr (QRN89_20915).
D-Alanine => D-Alanyl-D-alanine. ATP + 2 D-Alanine <=> ADP + Orthophosphate + D-Alanyl-D-alanine (R01150, EC 6.3.2.4). Catalysed by D-alanine-D-alanine ligase: QRN89_24940.
D-Glutamine => D-Glutamate. D-Glutamine + H2O <=> D-Glutamate + Ammonia (R01579, EC 3.5.1.2). Catalysed by glutaminase: QRN89_20225; phosphoribosylformylglycinamidine synthase subunit PurQ / glutaminase: purQ (QRN89_16805).
D-Glutamate => UDP-N-acetylmuramoyl-L-alanyl-D-glutamate. ATP + UDP-N-acetylmuramoyl-L-alanine + D-Glutamate <=> ADP + Orthophosphate + UDP-N-acetylmuramoyl-L-alanyl-D-glutamate (R02783, EC 6.3.2.9). Catalysed by UDP-N-acetylmuramoylalanine--D-glutamate ligase: murD (QRN89_08660).
N-Acetyl-D-glutamate <=> N-Acetyl-L-glutamate (R13097, EC 5.1.1.25). Catalysed by L-Ala-D/L-Glu epimerase / N-acetyl-D-glutamate racemase: QRN89_23590.
L-Glutamate <=> D-Glutamate (R00260, EC 5.1.1.3). Catalysed by glutamate racemase: QRN89_03885.
D-Cysteine => Pyruvate. D-Cysteine + H2O <=> Hydrogen sulfide + Ammonia + Pyruvate (R01874, EC 4.4.1.15). Catalysed by D-cysteine desulfhydrase: QRN89_07085, QRN89_30780.
L-Proline <=> D-Proline (R01255, EC 5.1.1.4). Catalysed by proline racemase: QRN89_26650, QRN89_26655.
D-Proline => 1-Pyrroline-2-carboxylate. D-Proline + Oxygen <=> 1-Pyrroline-2-carboxylate + Hydrogen peroxide (R02894, EC 1.4.3.3). Catalysed by D-amino-acid oxidase: QRN89_31035.
LL-2,6-Diaminoheptanedioate <=> meso-2,6-Diaminoheptanedioate (R02735, EC 5.1.1.7). Catalysed by diaminopimelate epimerase: dapF (QRN89_25875).
meso-2,6-Diaminoheptanedioate => L-Lysine. meso-2,6-Diaminoheptanedioate <=> L-Lysine + CO2 (R00451, EC 4.1.1.20). Catalysed by diaminopimelate decarboxylase: QRN89_03375, QRN89_13925, lysA (QRN89_23815), lysA (QRN89_27870).
